PRPS1L1: predicted functional interactions
Reactome functional interaction network. Organism: Homo sapiens.

PRPS1L1 has a predicted functional interaction (classifier score) with PRPS1 (0.99), PRPS2 (0.99), PRPSAP1 (0.89), PRPSAP2 (0.97).